Lipid IV(A) biosynthesis in Paracoccus solventivorans

Class: Glycolipid biosynthesis. Proteins placed by automatic annotation (unreviewed entries).

Sub-pathway: lipid IV(A) from (3R)-3-hydroxytetradecanoyl-[acyl-carrier-protein] and UDP-N-acetyl-alpha-D-glucosamine
Step 1 of 6: acyl-[acyl-carrier-protein]--UDP-N-acetylglucosamine O-acyltransferase (EC 2.3.1.129). Genes: lpxA (SAMN05444389_101183, A0A1M7D776)
  a (3R)-hydroxyacyl-[ACP] + UDP-N-acetyl-alpha-D-glucosamine = a UDP-3-O-[(3R)-3-hydroxyacyl]-N-acetyl-alpha-D-glucosamine + holo-[ACP] [RHEA:67812]
Step 2 of 6: UDP-3-O-acyl-N-acetylglucosamine deacetylase (EC 3.5.1.108). Genes: lpxC (SAMN05444389_101387, A0A1M7DJ13)
  a UDP-3-O-[(3R)-3-hydroxyacyl]-N-acetyl-alpha-D-glucosamine + H2O = a UDP-3-O-[(3R)-3-hydroxyacyl]-alpha-D-glucosamine + acetate [RHEA:67816]
Step 6 of 6: tetraacyldisaccharide 4'-kinase (EC 2.7.1.130). Genes: lpxK (SAMN05444389_10533, A0A1M7GXJ4)
  a lipid A disaccharide + ATP = a lipid IVA + ADP + H(+) [RHEA:67840]
